Igflr1
Organism: Rattus norvegicus (translated from human by orthology)
Identifier: D4A4X3

Regulation collected from pathway and interaction resources:
1. Fcgrt (IgG receptor FcRn large subunit p51) acts on Igflr1 [Cellinker; PMID 32589946]
2. Igfl3 acts on Igflr1 [CellPhoneDB, CellTalkDB, Fantom5, Ramilowski2015, connectomeDB2020, iTALK, talklr; PMID 21454693]